Thymidylate biosynthesis in Labilithrix luteola DSM 27648

Genome GCF_001263205.1 (Myxococcota); 3 of 7 orthologous groups present.

- Dut, dUTP pyrophosphatase (dUTPase) (COG0756; EC 3.6.1.23): AKJ09_RS41005 (WP_146653279.1, 165 aa)
- ThyA, Thymidylate synthase (COG0207; EC 2.1.1.45): AKJ09_RS05855 (WP_146646190.1, 285 aa)
- Tmk, Thymidylate kinase (COG0125; EC 2.7.4.9): AKJ09_RS34685 (WP_169928109.1, 216 aa)
Not found in this genome: NrdD (COG1328), Dcd (COG0717), Dut2 (COG4508), ThyX (COG1351)
